Organism: Plasmopara halstedii. Proteins placed by automatic annotation (unreviewed entries).

Other members. Genes: A0A0P1A757, A0A0P1A884, A0A0P1A8E5, A0A0P1A8F1, A0A0P1A8L8, A0A0P1AEI1, A0A0P1AFT5, A0A0P1AG66, A0A0P1AJS5, A0A0P1AKC3, A0A0P1AL32, A0A0P1AL65, A0A0P1ALQ7, A0A0P1AME2, A0A0P1AV46, A0A0P1B552, A0A0P1B7T5

Pathway: protein ubiquitination (protein modification) in Plasmopara halstedii.
